Organism: Dioscorea dumetorum
Source: MapMan bin assignment (PLAZA 5.0)

Genes assigned to this bin (3):
- DDU082G0011
- DDU479G0304
- DDU526G0029

MapMan bin: Lipid metabolism > fatty acid biosynthesis > citrate shuttle > ATP-dependent citrate lyase heterodimer > beta chain
Identifier: 5.1.1.2.2
Parent bin: Lipid metabolism > fatty acid biosynthesis > citrate shuttle > ATP-dependent citrate lyase heterodimer
